Pathway: Caffeine metabolism - Meleagris gallopavo (turkey)
KEGG pathway mgp00232
Organism: Meleagris gallopavo (turkey) (Eukaryotes > Animals > Birds > Galliformes)
The steps and any description are KEGG's general ones. This genome's genes are matched to them by orthology.
Class: Metabolism > Biosynthesis of other secondary metabolites

Reactions:
* 1-Methylxanthine => 1-Methyluric acid. 1-Methylxanthine + H2O + Oxygen <=> 1-Methyluric acid + Hydrogen peroxide (R07942, EC 1.17.3.2). Catalysed by xanthine dehydrogenase/oxidase: XDH (100544067).
* 1,3,7-Trimethyluric acid => 3,6,8-Trimethylallantoin. 1,3,7-Trimethyluric acid + Oxygen + 2 H2O <=> 3,6,8-Trimethylallantoin + CO2 + Hydrogen peroxide (R07981, EC 1.7.3.3). Catalysed by urate oxidase: 100551010.
* 1,7-Dimethylxanthine <=> 5-Acetylamino-6-formylamino-3-methyluracil (R07940, EC 2.3.1.5). Catalysed by arylamine N-acetyltransferase: 100548608, 100548761, 100549991.
* 1,7-Dimethylxanthine => 1,7-Dimethyluric acid. 1,7-Dimethylxanthine + Oxygen + H2O <=> 1,7-Dimethyluric acid + Hydrogen peroxide (R07977, EC 1.17.3.2). Catalysed by xanthine dehydrogenase/oxidase: XDH.
* Theobromine => 3,7-Dimethyluric acid. Theobromine + H2O + Oxygen <=> 3,7-Dimethyluric acid + Hydrogen peroxide (R07978, EC 1.17.3.2). Catalysed by xanthine dehydrogenase/oxidase: XDH.
* 7-Methylxanthine => 7-Methyluric acid. 7-Methylxanthine + Oxygen + H2O <=> 7-Methyluric acid + Hydrogen peroxide (R07979, EC 1.17.3.2). Catalysed by xanthine dehydrogenase/oxidase: XDH.
